A KEGG organism pathway
Organism: Paracoccus liaowanqingii (Prokaryotes > Bacteria > Alphaproteobacteria > Paracoccus)
The steps and any description are KEGG's general ones. This genome's genes are matched to them by orthology.
Only part of this genome's gene assignments is listed here.

Reaction sequence 1 (genes listed for only part of it)
(1) GTP => 2,5-Diamino-6-(5-phospho-D-ribosylamino)pyrimidin-4(3H)-one. GTP + 4 H2O <=> Formate + 2,5-Diamino-6-(5-phospho-D-ribosylamino)pyrimidin-4(3H)-one + 2 Orthophosphate (R00425, EC 3.5.4.25). Catalysed by GTP cyclohydrolase II: ribA (E4191_00385), ribA (E4191_08855); 3,4-dihydroxy 2-butanone 4-phosphate synthase / GTP cyclohydrolase II: ribB (E4191_10225).
(2) 2,5-Diamino-6-(5-phospho-D-ribosylamino)pyrimidin-4(3H)-one => 5-Amino-6-(5'-phosphoribosylamino)uracil. 2,5-Diamino-6-(5-phospho-D-ribosylamino)pyrimidin-4(3H)-one + H2O <=> 5-Amino-6-(5'-phosphoribosylamino)uracil + Ammonia (R03459, EC 3.5.4.26). Catalysed by diaminohydroxyphosphoribosylaminopyrimidine deaminase / 5-amino-6-(5-phosphoribosylamino)uracil reductase: E4191_08875, ribD (E4191_10255).
(3) 5-Amino-6-(5'-phosphoribosylamino)uracil => 5-Amino-6-(5'-phospho-D-ribitylamino)uracil. 5-Amino-6-(5'-phospho-D-ribitylamino)uracil + NADP+ <=> 5-Amino-6-(5'-phosphoribosylamino)uracil + NADPH + H+ (R03458, EC 1.1.1.193). Catalysed by diaminohydroxyphosphoribosylaminopyrimidine deaminase / 5-amino-6-(5-phosphoribosylamino)uracil reductase: E4191_08875, ribD.
(4) 5-Amino-6-(5'-phospho-D-ribitylamino)uracil => 5-Amino-6-(1-D-ribitylamino)uracil. Reaction R07280.
(5) New starting compound: D-Ribulose 5-phosphate => L-3,4-Dihydroxybutan-2-one 4-phosphate. D-Ribulose 5-phosphate <=> L-3,4-Dihydroxybutan-2-one 4-phosphate + Formate (R07281, EC 4.1.99.12). Catalysed by 3,4-dihydroxy 2-butanone 4-phosphate synthase / GTP cyclohydrolase II: ribB.
(6) 5-Amino-6-(1-D-ribitylamino)uracil + L-3,4-Dihydroxybutan-2-one 4-phosphate => 6,7-Dimethyl-8-(D-ribityl)lumazine. 5-Amino-6-(1-D-ribitylamino)uracil + L-3,4-Dihydroxybutan-2-one 4-phosphate <=> 6,7-Dimethyl-8-(D-ribityl)lumazine + 2 H2O + Orthophosphate (R04457, EC 2.5.1.78). Catalysed by 6,7-dimethyl-8-ribityllumazine synthase: E4191_10025, E4191_10220.
(7) 6,7-Dimethyl-8-(D-ribityl)lumazine => Riboflavin. 2 6,7-Dimethyl-8-(D-ribityl)lumazine <=> Riboflavin + 5-Amino-6-(1-D-ribitylamino)uracil (R00066, EC 2.5.1.9). Catalysed by riboflavin synthase: E4191_10235.
(8) Riboflavin => FMN. ATP + Riboflavin <=> ADP + FMN (R00549, EC 2.7.1.26). Catalysed by riboflavin kinase / FMN adenylyltransferase: E4191_05385.
(9) FMN => FAD. ATP + FMN <=> Diphosphate + FAD (R00161, EC 2.7.7.2). Catalysed by riboflavin kinase / FMN adenylyltransferase: E4191_05385.

Further reactions
- Reduced FMN => Dimethylbenzimidazole. Reduced FMN + Oxygen <=> Dimethylbenzimidazole + D-Erythrose 4-phosphate + H2O (R09083, EC 1.13.11.79). Catalysed by 5,6-dimethylbenzimidazole synthase: bluB (E4191_01230).

Name of this pathway: Riboflavin metabolism - Paracoccus liaowanqingii
KEGG pathway plia00740
Class: Metabolism > Metabolism of cofactors and vitamins
